# PH01001762G0240 targets

Organism: Phyllostachys heterocycla
Source: PlantRegMap
Method: promoter motif matches that lie in conserved elements or pass the FunTFBS conservation filter

Targets with a functional binding site (FunTFBS) (4):
PH01000757G0210, PH01000169G1000, PH01000276G0610, PH01000045G1570

Targets with a motif in a conserved element (22):
PH01000004G0980, PH01000125G1210, PH01000146G1150, PH01000223G0070, PH01000234G0890, PH01000324G0500, PH01000343G0910, PH01000853G0020, PH01000879G0480, PH01000943G0720, PH01001208G0460, PH01001487G0030, PH01001542G0170, PH01001655G0480, PH01001990G0350, PH01002108G0160, PH01002528G0290, PH01003100G0060, PH01003626G0090, PH01004078G0140, PH01005214G0090, PH01007640G0020
